A KEGG organism pathway
Organism: Legionella israelensis (Prokaryotes > Bacteria > other Gammaproteobacteria > Legionella)
Projected from a reference pathway through KEGG orthologs, so not all of it need apply to this organism.

## Genes
- E4T55_00835: long-chain-fatty-acid--CoA ligase [K01897; EC 6.2.1.3]
- E4T55_02130: AMP-binding protein [K01897; EC 6.2.1.3]
- E4T55_03290: mevalonate kinase [K00869; EC 2.7.1.36]
- E4T55_01865: NADP-dependent isocitrate dehydrogenase [K00031; EC 1.1.1.42]
- E4T55_02580: hydroxymethylglutaryl-CoA lyase [K01640; EC 4.1.3.4]
- E4T55_03555: catalase [K03781; EC 1.11.1.6]
- E4T55_12220: superoxide dismutase [K04565; EC 1.15.1.1]
- E4T55_07230: superoxide dismutase [Fe] [K04564; EC 1.15.1.1]

The pathway described above: Peroxisome - Legionella israelensis
KEGG pathway lib04146
Class: Cellular Processes > Transport and catabolism

Peroxisomes are essential organelles that play a key role in redox signalling and lipid homeostasis. They contribute to many crucial metabolic processes such as fatty acid oxidation, biosynthesis of ether lipids and free radical detoxification. The biogenesis of peroxisomes starts with the early peroxins PEX3, PEX16 and PEX19 and proceeds via several steps. The import of membrane proteins into peroxisomes needs PEX19 for recognition, targeting and insertion via docking at PEX3. Matrix proteins in the cytosol are recognized by peroxisomal targeting signals (PTS) and transported to the docking complex at the peroxisomal membrane. Peroxisomes' deficiencies lead to severe and often fatal inherited peroxisomal disorders (PD). PDs are usually classified in two groups. The first group is disorders of peroxisome biogenesis which include Zellweger syndrome, and the second group is single peroxisomal enzyme deficiencies.
